# Cobalamin transport and metabolism - Candidatus Formimonas warabiya
KEGG pathway fwa04980
Organism: Candidatus Formimonas warabiya (Prokaryotes > Bacteria > Clostridia > Formimonas)
Projected from a reference pathway through KEGG orthologs, so not all of it need apply to this organism.
Class: Organismal Systems > Digestive system

Interactions and regulation (reference wiring, genes placed by orthology)
- Cobamide coenzyme binds DCMF_12590 [MMAA]/DCMF_12705 [MMAA].

Genes
- DCMF_12590: GTPase [K07588; EC 3.6.5.-]
- DCMF_12705: GTPase [K07588; EC 3.6.5.-]
- DCMF_02220: pterin-binding protein [K00548; EC 2.1.1.13]
- DCMF_11245: hypothetical protein [K00548; EC 2.1.1.13]
- DCMF_14835: hypothetical protein [K00548; EC 2.1.1.13]
